Organism: Citrus sinensis

Inferred computationally, by protein orthology, from the curated rice pathway; names of forms and residue numbers follow that pathway's proteins.

Steps in order:

1. GDP-mannose 4,6-dehydratase
Inputs: GDP-Man [cytosol]
Outputs: H2O [cytosol] + GDP-4-dehydro-6-deoxy-D-mannose [cytoplasm]
Catalysed by: GDP-mannose 4,6-dehydratase [Golgi membrane], GDP-mannose 4,6-dehydratase activity (EC 4.2.1.47)
Where:
  GDP-Man = GDP-alpha-D-mannose(2-)
  GDP-4-dehydro-6-deoxy-D-mannose = GDP-4-dehydro-6-deoxy-alpha-D-mannose
  GDP-mannose 4,6-dehydratase = any of Homologues of UDP-glucuronate 4-epimerase (LOC_OS09G32670.1), Homologues of NAD dependent epimerase/dehydratase family domain containing protein (LOC_OS04G52730.1), orange1.1g022914m, Homologues of NAD dependent epimerase/dehydratase family domain containing protein (LOC_OS03G16980.1), Homologues of UEL-1, Homologues of dihydroflavonol-4-reductase (LOC_OS03G08624.1)
  Homologues of UDP-glucuronate 4-epimerase (LOC_OS09G32670.1) = any of orange1.1g043169m, orange1.1g012176m, orange1.1g042406m, orange1.1g015113m, orange1.1g011841m, orange1.1g013602m
  Homologues of NAD dependent epimerase/dehydratase family domain containing protein (LOC_OS04G52730.1) = any of orange1.1g015080m, orange1.1g015119m, orange1.1g024488m, orange1.1g015109m, orange1.1g015079m, orange1.1g022478m, orange1.1g015073m, orange1.1g015114m, orange1.1g022471m, orange1.1g025786m
  Homologues of NAD dependent epimerase/dehydratase family domain containing protein (LOC_OS03G16980.1) = any of orange1.1g029656m, orange1.1g019062m, orange1.1g027129m, orange1.1g019309m, orange1.1g019079m, orange1.1g029640m, orange1.1g019276m, orange1.1g019060m, orange1.1g022414m, orange1.1g025022m, orange1.1g019293m, orange1.1g019317m, orange1.1g029663m
  Homologues of UEL-1 = any of orange1.1g015080m, orange1.1g015119m, orange1.1g024488m, orange1.1g015109m, orange1.1g015079m, orange1.1g022478m, orange1.1g015073m, orange1.1g015114m, orange1.1g022471m, orange1.1g025786m
  Homologues of dihydroflavonol-4-reductase (LOC_OS03G08624.1) = any of orange1.1g021565m, orange1.1g019878m, orange1.1g022832m, orange1.1g027007m, orange1.1g026744m, orange1.1g020468m, orange1.1g028444m
Leads to: step 2

2. GDP-L-fucose synthase
Inputs: NADPH [cytosol] + GDP-4-dehydro-6-deoxy-D-mannose [cytoplasm]
Outputs: NADP+ [cytosol] + GDP-Fuc [cytosol]
Catalysed by: orange1.1g020730m [cytosol], GDP-L-fucose synthase activity (EC 1.1.1.271)
Where:
  GDP-Fuc = GDP-L-fucose

Participating genes (38): orange1.1g011841m, orange1.1g012176m, orange1.1g013602m, orange1.1g015073m, orange1.1g015079m, orange1.1g015080m, orange1.1g015109m, orange1.1g015113m, orange1.1g015114m, orange1.1g015119m, orange1.1g019060m, orange1.1g019062m, orange1.1g019079m, orange1.1g019276m, orange1.1g019293m, orange1.1g019309m, orange1.1g019317m, orange1.1g019878m, orange1.1g020468m, orange1.1g020730m, orange1.1g021565m, orange1.1g022414m, orange1.1g022471m, orange1.1g022478m, orange1.1g022832m, orange1.1g022914m, orange1.1g024488m, orange1.1g025022m, orange1.1g025786m, orange1.1g026744m, orange1.1g027007m, orange1.1g027129m, orange1.1g028444m, orange1.1g029640m, orange1.1g029656m, orange1.1g029663m, orange1.1g042406m, orange1.1g043169m

Pathway: GDP-L-fucose biosynthesis I (from GDP-D-mannose)
Plant Reactome R-CSI-1119620

Parent pathway: Carbohydrate metabolism